# Chromatin organisation > post-translational histone modification > histone lysine methylation > JmjC group histone demethylase activities > histone demethylase (PKDM11)

Organism: Petunia axillaris
Source: MapMan bin assignment (PLAZA 5.0)

Genes assigned to this bin (1):
- Peaxi162Scf00089g01633

Identifier: 12.3.3.8.7
Parent bin: Chromatin organisation > post-translational histone modification > histone lysine methylation > JmjC group histone demethylase activities
